MapMan bin: Lipid metabolism > phytosterols > phytosterol conjugation
Species: Ostreococcus lucimarinus
Database: MapMan bin assignment (Mercator4 X4, Ensembl Plants 39)
Identifier: 5.5.2
Parent bin: Lipid metabolism > phytosterols
Child terms with annotated genes: Lipid metabolism > phytosterols > phytosterol conjugation > methylsterol monooxygenase (1); Lipid metabolism > phytosterols > phytosterol conjugation > phytosterol esterification (1)

Lipid metabolism > phytosterols > phytosterol conjugation > methylsterol monooxygenase (1):
OSTLU_38826

Lipid metabolism > phytosterols > phytosterol conjugation > phytosterol esterification (1):
OSTLU_1469
